KBase model GCF_000022045.1: Terpenoid backbone biosynthesis
Organism: Cyanothece sp. PCC 7425
13 reactions and 10 genes.
The model file names no subsystems; reactions are grouped by the subsystem or pathway that their identifiers have in BiGG, VMH, KEGG or MetaCyc, so a group may be only a fragment of its pathway.

1. dimethyallyl diphosphate:NADP+ oxidoreductase (rxn04996_c0), EC 1.17.1.2
   NADPH + H+ + 1-Hydroxy-2-methyl-2-butenyl 4-diphosphate -> H2O + NADP + DMAPP  (cytosol)
   Genes: CYAN7425_RS10630

2. Isopentenyl-diphosphate delta3-delta2-isomerase (rxn00830_c0), EC 5.3.3.2
   Isopentenyldiphosphate <-> DMAPP  (cytosol)
   Genes: CYAN7425_RS02255 or CYAN7425_RS16575

3. Dimethylallyl-diphosphate:isopentenyl-diphosphate (rxn01213_c0), EC 2.5.1.1
   Isopentenyldiphosphate + DMAPP -> PPi + H+ + Geranyldiphosphate  (cytosol)
   Genes: CYAN7425_RS03795

4. Geranyl-diphosphate:isopentenyl-diphosphate geranyltrans-transferase (rxn01466_c0), EC 2.5.1.10
   Isopentenyldiphosphate + Geranyldiphosphate -> PPi + H+ + Farnesyldiphosphate  (cytosol)
   Genes: CYAN7425_RS22770 or CYAN7425_RS03795

5. trans,trans-Farnesyl-diphosphate:isopentenyl-diphosphate farnesyltranstransferase (rxn01486_c0), EC 2.5.1.29
   Isopentenyldiphosphate + Farnesyldiphosphate -> PPi + H+ + Geranylgeranyl diphosphate  (cytosol)
   Genes: CYAN7425_RS22770

6. Undecaprenyl diphosphate synthase (rxn09345_c0), EC 2.5.1.31
   8 Isopentenyldiphosphate + Farnesyldiphosphate <-> 8 PPi + 8 H+ + Bactoprenyl diphosphate  (cytosol)
   Genes: CYAN7425_RS22100

7. 1-Deoxy-D-xylulose-5-phosphate isomeroreductase (rxn03958_c0), EC 1.1.1.267
   NADP + 2-C-methyl-D-erythritol4-phosphate <-> NADPH + H+ + 1-deoxy-D-xylulose5-phosphate  (cytosol)
   Genes: CYAN7425_RS18620

8. 1-hydroxy-2-methyl-2-(E)-butenyl 4-diphosphate reductase (dmpp) (rxn08352_c0), EC 1.17.1.2
   NADH + H+ + 1-Hydroxy-2-methyl-2-butenyl 4-diphosphate -> H2O + NAD + DMAPP  (cytosol)
   Genes: CYAN7425_RS10630

9. isopentenyl-diphosphate:NAD+ oxidoreductase (rxn08756_c0), EC 1.17.1.2
   NADH + H+ + 1-Hydroxy-2-methyl-2-butenyl 4-diphosphate -> H2O + NAD + Isopentenyldiphosphate  (cytosol)
   Genes: CYAN7425_RS10630

10. CTP: 2-C-Methyl-D-erythritol 4-phosphate cytidylyltransferase (rxn03907_c0), EC 2.7.7.60
   CTP + 2-C-methyl-D-erythritol4-phosphate <-> PPi + 4--cytidine5-diphospho-2-C-methyl-D-erythritol  (cytosol)
   Genes: CYAN7425_RS01815

11. ATP:4-(Cytidine 5'-diphospho)-2-C-methyl-D-erythritol 2-phosphotransferase (rxn03908_c0), EC 2.7.1.148
   ATP + 4--cytidine5-diphospho-2-C-methyl-D-erythritol <-> ADP + H+ + 2-phospho-4--cytidine5-diphospho-2-C-methyl-D-erythritol  (cytosol)
   Genes: CYAN7425_RS01810

12. 2-Phospho-4-(cytidine 5'-diphospho)-2-C-methyl-D-erythritol CMP-lyase (cyclizing) (rxn03910_c0), EC 4.6.1.12
   2-phospho-4--cytidine5-diphospho-2-C-methyl-D-erythritol <-> CMP + 2-C-methyl-D-erythritol2-4-cyclodiphosphate  (cytosol)
   Genes: CYAN7425_RS18535

13. isopentenyl-diphosphate:NAD(P)+ oxidoreductase (rxn04113_c0), EC 1.17.1.2
   NADPH + H+ + 1-Hydroxy-2-methyl-2-butenyl 4-diphosphate -> H2O + NADP + Isopentenyldiphosphate  (cytosol)
   Genes: CYAN7425_RS10630